# Pentose phosphate pathway - Longicatena caecimuris
KEGG pathway lcg00030
Organism: Longicatena caecimuris (Prokaryotes > Bacteria > other Bacillota > Longicatena)
The steps and any description are KEGG's general ones. This genome's genes are matched to them by orthology.
Class: Metabolism > Carbohydrate metabolism

[Pentose phosphate pathway, oxidative phase, glucose-6P => ribulose-5P (module M00006, complete in this genome)]
(1) beta-D-Glucose 6-phosphate => D-Glucono-1,5-lactone 6-phosphate. beta-D-Glucose 6-phosphate + NADP+ <=> D-Glucono-1,5-lactone 6-phosphate + NADPH + H+ (R02736, EC 1.1.1.363, 1.1.1.49). Catalysed by glucose-6-phosphate 1-dehydrogenase: zwf (L3BBH23_13620). Alternatively: beta-D-Glucose 6-phosphate + NAD+ <=> D-Glucono-1,5-lactone 6-phosphate + NADH + H+ (R10907, EC 1.1.1.363). Catalysed by glucose-6-phosphate 1-dehydrogenase: zwf.
(2) D-Glucono-1,5-lactone 6-phosphate => 6-Phospho-D-gluconate. D-Glucono-1,5-lactone 6-phosphate + H2O <=> 6-Phospho-D-gluconate (R02035, EC 3.1.1.31). Catalysed by 6-phosphogluconolactonase: L3BBH23_13600.
(3) 6-Phospho-D-gluconate => D-Ribulose 5-phosphate. 6-Phospho-D-gluconate + NADP+ <=> D-Ribulose 5-phosphate + CO2 + NADPH + H+ (R01528, EC 1.1.1.44). Catalysed by 6-phosphogluconate dehydrogenase: gnd (L3BBH23_13610), gndA (L3BBH23_01810). Alternatively: 6-Phospho-D-gluconate + NAD+ <=> D-Ribulose 5-phosphate + CO2 + NADH + H+ (R10221, EC 1.1.1.343). Catalysed by 6-phosphogluconate dehydrogenase: gnd, gndA.

[Formaldehyde assimilation, ribulose monophosphate pathway (module M00345, complete in this genome)]
(1) D-Ribulose 5-phosphate + Formaldehyde <=> D-arabino-Hex-3-ulose 6-phosphate (R05338, EC 4.1.2.43). Catalysed by 3-hexulose-6-phosphate synthase: hxlA (L3BBH23_22940).
(2) D-arabino-Hex-3-ulose 6-phosphate <=> D-Fructose 6-phosphate (R05339, EC 5.3.1.27). Catalysed by 6-phospho-3-hexuloisomerase: hxlB (L3BBH23_22930).
(3) D-Fructose 6-phosphate => D-Fructose 1,6-bisphosphate. ATP + D-Fructose 6-phosphate <=> ADP + D-Fructose 1,6-bisphosphate (R00756, EC 2.7.1.11). Catalysed by 6-phosphofructokinase 1: pfkA (L3BBH23_16880).
(4) D-Fructose 1,6-bisphosphate <=> D-Glyceraldehyde 3-phosphate. D-Fructose 1,6-bisphosphate <=> Glycerone phosphate + D-Glyceraldehyde 3-phosphate (R01068, EC 4.1.2.13). Catalysed by fructose-bisphosphate aldolase, class I: fda (L3BBH23_11610); fructose-bisphosphate aldolase, class II: fba (L3BBH23_07600), L3BBH23_08630, L3BBH23_27630, L3BBH23_02460, L3BBH23_07000, L3BBH23_07010.

[Pentose phosphate pathway (Pentose phosphate cycle) (module M00004, partly present)]
(1) beta-D-Glucose 6-phosphate => D-Glucono-1,5-lactone 6-phosphate. Reaction R02736 (zwf), as in step 1 of module M00006. Alternatively: Reaction R10907 (zwf), as in step 1 of module M00006.
(2) D-Glucono-1,5-lactone 6-phosphate => 6-Phospho-D-gluconate. Reaction R02035 (L3BBH23_13600), as in step 2 of module M00006.
(3) 6-Phospho-D-gluconate => D-Ribulose 5-phosphate. Reaction R01528 (gnd, gndA), as in step 3 of module M00006. Alternatively: Reaction R10221 (gnd, gndA), as in step 3 of module M00006.
(4) D-Ribulose 5-phosphate <=> D-Xylulose 5-phosphate (R01529, EC 5.1.3.1). Catalysed by ribulose-phosphate 3-epimerase: L3BBH23_09730.
(5) From the product of step 3: D-Ribulose 5-phosphate <=> D-Ribose 5-phosphate. D-Ribose 5-phosphate <=> D-Ribulose 5-phosphate (R01056, EC 5.3.1.6). Catalysed by ribose 5-phosphate isomerase A: rpiA_1 (L3BBH23_13630), rpiA_2 (L3BBH23_25030); ribose 5-phosphate isomerase B: L3BBH23_08680, ywlF (L3BBH23_00660).
(6) D-Ribose 5-phosphate + D-Xylulose 5-phosphate <=> Sedoheptulose 7-phosphate + D-Glyceraldehyde 3-phosphate. Sedoheptulose 7-phosphate + D-Glyceraldehyde 3-phosphate <=> D-Ribose 5-phosphate + D-Xylulose 5-phosphate (R01641, EC 2.2.1.1). Catalysed by transketolase: tkt_1 (L3BBH23_08720), L3BBH23_08730, L3BBH23_22140, tkt_2 (L3BBH23_22150), L3BBH23_27600, tkt_3 (L3BBH23_27610).
(7) Sedoheptulose 7-phosphate + D-Glyceraldehyde 3-phosphate <=> D-Erythrose 4-phosphate + D-Fructose 6-phosphate. Reaction R08575. No gene is listed for this step.
(8) D-Erythrose 4-phosphate + D-Xylulose 5-phosphate <=> D-Fructose 6-phosphate + D-Glyceraldehyde 3-phosphate. D-Fructose 6-phosphate + D-Glyceraldehyde 3-phosphate <=> D-Erythrose 4-phosphate + D-Xylulose 5-phosphate (R01067, EC 2.2.1.1). Catalysed by transketolase: tkt_1, L3BBH23_08730, L3BBH23_22140, tkt_2, L3BBH23_27600, tkt_3.
(9) D-Fructose 6-phosphate <=> alpha-D-Glucose 6-phosphate. alpha-D-Glucose 6-phosphate <=> D-Fructose 6-phosphate (R13199, EC 5.3.1.9). Catalysed by glucose-6-phosphate isomerase: pgi (L3BBH23_10240); glucose-6-phosphate isomerase, archaeal: L3BBH23_10080, L3BBH23_25290, L3BBH23_25300.
(10) alpha-D-Glucose 6-phosphate <=> beta-D-Glucose 6-phosphate (R02739, EC 5.3.1.9). Catalysed by glucose-6-phosphate isomerase: pgi; glucose-6-phosphate isomerase, archaeal: L3BBH23_10080, L3BBH23_25290, L3BBH23_25300.

[Further reactions]
* D-Ribose 5-phosphate <=> 5-Phospho-alpha-D-ribose 1-diphosphate. ATP + D-Ribose 5-phosphate <=> AMP + 5-Phospho-alpha-D-ribose 1-diphosphate (R01049, EC 2.7.6.1). Catalysed by ribose-phosphate pyrophosphokinase: prs (L3BBH23_28380).
* D-Fructose 6-phosphate <=> D-Fructose 1,6-bisphosphate. Diphosphate + D-Fructose 6-phosphate <=> Orthophosphate + D-Fructose 1,6-bisphosphate (R00764, EC 2.7.1.90). Catalysed by diphosphate-dependent phosphofructokinase: pfp (L3BBH23_09970).
* alpha-D-Glucose 6-phosphate <=> beta-D-Fructose 6-phosphate (R02740, EC 5.3.1.9). Catalysed by glucose-6-phosphate isomerase: pgi; glucose-6-phosphate isomerase, archaeal: L3BBH23_10080, L3BBH23_25290, L3BBH23_25300.
* alpha-D-Ribose 1-phosphate <=> D-Ribose 5-phosphate (R01057, EC 5.4.2.2, 5.4.2.7). Catalysed by phosphoglucomutase: L3BBH23_02880; phosphopentomutase: deoB (L3BBH23_14400).
* 2-Deoxy-D-ribose 1-phosphate <=> 2-Deoxy-D-ribose 5-phosphate (R02749, EC 5.4.2.7). Catalysed by phosphopentomutase: deoB.
* 2-Deoxy-D-ribose 5-phosphate <=> D-Glyceraldehyde 3-phosphate. 2-Deoxy-D-ribose 5-phosphate <=> D-Glyceraldehyde 3-phosphate + Acetaldehyde (R01066, EC 4.1.2.4). Catalysed by deoxyribose-phosphate aldolase: deoC_1 (L3BBH23_11360), deoC_3 (L3BBH23_25320), deoC_2 (L3BBH23_18620), L3BBH23_20510, deoC1 (L3BBH23_05280).
* D-Ribose 1,5-bisphosphate <=> D-Ribulose 1,5-bisphosphate (R10555, EC 5.3.1.29). Catalysed by ribose 1,5-bisphosphate isomerase: L3BBH23_16140.
* 2-Amino-2-deoxy-D-gluconate => D-Glucosaminate-6-phosphate. 2-Amino-2-deoxy-D-gluconate + Protein N(pi)-phospho-L-histidine <=> D-Glucosaminate-6-phosphate + Protein histidine (R10407, EC 2.7.1.203). Catalysed by D-glucosaminate PTS system EIIB component: L3BBH23_01770; D-glucosaminate PTS system EIIC component: L3BBH23_01780; D-glucosaminate PTS system EIID component: L3BBH23_01790.

[Modules complete in this genome]
* Formaldehyde assimilation, ribulose monophosphate pathway (M00345)
* PRPP biosynthesis, ribose-5P => PRPP (M00005)
* Pentose phosphate pathway, oxidative phase, glucose-6P => ribulose-5P (M00006)
* Pentose phosphate pathway, archaea, fructose-6P => ribose-5P (M00580)
